Organism: Solanum tuberosum
Source: PotatoCyc_SGN Gramene table (computationally predicted pathway/genome database)
The source copy stores no step order; order and directions below are inferred from shared metabolites.

Reaction steps:
1. D-sedoheptulose 7-phosphate + D-glyceraldehyde 3-phosphate <=> D-ribose 5-phosphate + D-xylulose 5-phosphate (EC 2.2.1.1)
   enzyme: TRANSKETOLASE, encoded by SGNU268937, SGNU268935
2. D-ribose 5-phosphate <=> D-ribulose 5-phosphate (EC 5.3.1.6)
   enzyme: RIBOSE 5-PHOSPHATE ISOMERASE, encoded by SGNU296856, SGNU275639, SGNU284704
3. D-ribofuranose + ATP => D-ribofuranose 5-phosphate + ADP + H+ (EC 2.7.1.15)
   enzyme: RIBOKINASE, encoded by SGNU276388, SGNU289396, SGNU271085, SGNU285723, SGNU275716

Genes (10): SGNU268937, SGNU268935, SGNU296856, SGNU275639, SGNU284704, SGNU276388, SGNU289396, SGNU271085, SGNU285723, SGNU275716

The pathway described above is: ribose degradation

Identifier: RIBOKIN-PWY
Synonyms: ribose catabolism
Pathway class: Sugar Degradation
Linked pathways: D-ribofuranose 5-phosphate -> non-oxidative branch of the pentose phosphate pathway -> PRPP biosynthesis I
Evidence in the reference record: experimental
